L-histidine degradation into L-glutamate in Ezakiella coagulans

Class: Amino-acid degradation. Proteins placed by automatic annotation (unreviewed entries).

Sub-pathway: N-formimidoyl-L-glutamate from L-histidine
Step 1 of 3: histidine ammonia-lyase (EC 4.3.1.3). Genes: hutH (C7381_1116, A0A2U1DN34)
  L-histidine = trans-urocanate + NH4(+) [RHEA:21232]
Step 2 of 3: urocanate hydratase (EC 4.2.1.49). Genes: C7381_1115 (A0A2U1DN16)
  4-imidazolone-5-propanoate = trans-urocanate + H2O [RHEA:13101]
Step 3 of 3: imidazolonepropionase (EC 3.5.2.7). Genes: hutI (C7381_1113, A0A2U1DN09)
  4-imidazolone-5-propanoate + H2O = N-formimidoyl-L-glutamate [RHEA:23660]

Not placed at a step:
Other members. Genes: C7381_1114 (A0A2U1DN10)
